FMN biosynthesis in Rhizobium lentis

Class: Cofactor biosynthesis. Proteins placed by automatic annotation (unreviewed entries).

Sub-pathway: FMN from riboflavin (ATP route)
Step 1 of 1: riboflavin kinase (EC 2.7.1.26); FAD synthase (EC 2.7.7.2). Genes: GGI59_004696 (A0A7W8XHN0)
  riboflavin + ATP = FMN + ADP + H(+) [RHEA:14357]
  FMN + ATP + H(+) = FAD + diphosphate [RHEA:17237]
